L-lysine biosynthesis via DAP pathway in Actinoplanes utahensis

Class: Amino-acid biosynthesis. Proteins placed by automatic annotation (unreviewed entries).

Sub-pathway: (S)-tetrahydrodipicolinate from L-aspartate
Step 1 of 4: aspartate kinase (EC 2.7.2.4). Genes: MB27_38555 (A0A0A6UA94)
  L-aspartate + ATP = 4-phospho-L-aspartate + ADP [RHEA:23776]
Step 2 of 4: aspartate-semialdehyde dehydrogenase (EC 1.2.1.11). Genes: asd (MB27_16270, A0A0A6UQA0), asd (MB27_38560, A0A0A6WXG8)
  L-aspartate 4-semialdehyde + phosphate + NADP(+) = 4-phospho-L-aspartate + NADPH + H(+) [RHEA:24284]
Step 3 of 4: 4-hydroxy-tetrahydrodipicolinate synthase (EC 4.3.3.7). Genes: dapA (MB27_36455, A0A0A6UAQ7)
  L-aspartate 4-semialdehyde + pyruvate = (2S,4S)-4-hydroxy-2,3,4,5-tetrahydrodipicolinate + H2O + H(+) [RHEA:34171]
Step 4 of 4: 4-hydroxy-tetrahydrodipicolinate reductase (EC 1.17.1.8). Genes: dapB (MB27_36475, A0A0A6UFN8)
  (S)-2,3,4,5-tetrahydrodipicolinate + NAD(+) + H2O = (2S,4S)-4-hydroxy-2,3,4,5-tetrahydrodipicolinate + NADH + H(+) [RHEA:35323]
  (S)-2,3,4,5-tetrahydrodipicolinate + NADP(+) + H2O = (2S,4S)-4-hydroxy-2,3,4,5-tetrahydrodipicolinate + NADPH + H(+) [RHEA:35331]

Sub-pathway: LL-2,6-diaminopimelate from (S)-tetrahydrodipicolinate (succinylase route)
Step 1 of 3: 2,3,4,5-tetrahydropyridine-2,6-dicarboxylate N-succinyltransferase (EC 2.3.1.117). Genes: dapD (MB27_40920, A0A0A6UBM5)
  (S)-2,3,4,5-tetrahydrodipicolinate + succinyl-CoA + H2O = (S)-2-succinylamino-6-oxoheptanedioate + CoA [RHEA:17325]

Sub-pathway: DL-2,6-diaminopimelate from LL-2,6-diaminopimelate
Step 1 of 1: diaminopimelate epimerase (EC 5.1.1.7). Genes: dapF (MB27_36235, A0A0A6UC77)
  (2S,6S)-2,6-diaminopimelate = meso-2,6-diaminopimelate [RHEA:15393]
